Tetrahydrofolate biosynthesis in Azospirillum lipoferum

Class: Cofactor biosynthesis. Proteins placed by automatic annotation (unreviewed entries).

Sub-pathway: 7,8-dihydrofolate from 2-amino-4-hydroxy-6-hydroxymethyl-7,8-dihydropteridine diphosphate and 4-aminobenzoate
Step 2 of 2: tetrahydrofolate synthase (EC 6.3.2.17). Genes: FZ942_29395 (A0A5A9GC44)
  (6S)-5,6,7,8-tetrahydrofolyl-(gamma-L-Glu)(n) + L-glutamate + ATP = (6S)-5,6,7,8-tetrahydrofolyl-(gamma-L-Glu)(n+1) + ADP + phosphate + H(+) [RHEA:10580]

Sub-pathway: 5,6,7,8-tetrahydrofolate from 7,8-dihydrofolate
Step 1 of 1: dihydrofolate reductase (EC 1.5.1.3). Genes: FZ942_00600 (A0A5A9GV92)
  (6S)-5,6,7,8-tetrahydrofolate + NADP(+) = 7,8-dihydrofolate + NADPH + H(+) [RHEA:15009]

Not placed at a step:
Other members. Genes: folK (FZ942_17960, A0A5A9GJX9)
